Organism: Medicago truncatula
Source: MapMan bin assignment (PLAZA 5.0)

Genes assigned to this bin (2):
- Medtr5g079740
- Medtr2g098010

MapMan bin: Protein homeostasis > ubiquitin-proteasome system > 26S proteasome > 20S core particle > beta-type components > component beta type-6
Identifier: 19.2.5.1.2.6
Parent bin: Protein homeostasis > ubiquitin-proteasome system > 26S proteasome > 20S core particle > beta-type components
